A KEGG organism pathway
Organism: Pseudomyxococcus flavus (Prokaryotes > Bacteria > Myxococcota > Pseudomyxococcus)
The steps and any description are KEGG's general ones. This genome's genes are matched to them by orthology.
Only part of this genome's gene assignments is listed here.

Reactions:
Phosphatidylserine => Phosphatidylethanolamine. Phosphatidylserine <=> Phosphatidylethanolamine + CO2 (R02055, EC 4.1.1.65). Catalysed by phosphatidylserine decarboxylase: asd (VZL07_34240).
sn-Glycerol 3-phosphate <=> Glycerone phosphate. sn-Glycerol 3-phosphate + NAD+ <=> Glycerone phosphate + NADH + H+ (R00842, EC 1.1.1.94). Catalysed by glycerol-3-phosphate dehydrogenase (NAD(P)+): VZL07_20805.
sn-Glycerol 3-phosphate <=> Glycerone phosphate. sn-Glycerol 3-phosphate + NADP+ <=> Glycerone phosphate + NADPH + H+ (R00844, EC 1.1.1.94). Catalysed by glycerol-3-phosphate dehydrogenase (NAD(P)+): VZL07_20805.
sn-Glycerol 3-phosphate <=> Glycerone phosphate. sn-Glycerol 3-phosphate + FAD <=> Glycerone phosphate + FADH2 (R00848, EC 1.1.5.3). Catalysed by glycerol-3-phosphate dehydrogenase: glpD (VZL07_13505).
sn-Glycerol 3-phosphate => 1-Acyl-sn-glycerol 3-phosphate. sn-Glycerol 3-phosphate + Acyl-CoA <=> 1-Acyl-sn-glycerol 3-phosphate + CoA (R00851, EC 2.3.1.15). Catalysed by glycerol-3-phosphate O-acyltransferase / dihydroxyacetone phosphate acyltransferase: VZL07_05190.

The pathway described above: Glycerophospholipid metabolism - Pseudomyxococcus flavus
KEGG pathway pfly00564
Class: Metabolism > Lipid metabolism

Modules complete in this genome:
Phosphatidylethanolamine (PE) biosynthesis, PA => PS => PE (M00093)
